Purine salvage in Methanocorpusculum labreanum Z

Genome GCF_000015765.1 (Euryarchaeota); 2 of 5 orthologous groups present.

- XapA, Purine nucleoside phosphorylase (COG0005; EC 2.4.2.1): MLAB_RS05580 (WP_011833425.1, 223 aa)
- Apt, Adenine/guanine phosphoribosyltransferases (COG0503; EC 2.4.2.7): MLAB_RS01130 (WP_011832596.1, 187 aa)
Not found in this genome: DeoD (COG0813), HptA (COG0634), Hpt1 (COG2236)
